L-lysine degradation via saccharopine pathway in Hyalella azteca

Class: Amino-acid degradation. Proteins placed by automatic annotation (unreviewed entries).

Other members. Genes: LOC108675946 (A0A8B7P0L3)
